Protein neddylation in Neolentinus lepideus HHB14362 ss-1

Class: Protein modification. Proteins placed by automatic annotation (unreviewed entries).

Other members. Genes: NEOLEDRAFT_1138679 (A0A165Q4U7), NEOLEDRAFT_1132457 (A0A165TB12)
